Gluconeogenesis in Streptococcus massiliensis

Class: Carbohydrate biosynthesis. Proteins placed by automatic annotation (unreviewed entries).

Member: fructose-bisphosphatase (EC 3.1.3.11). Genes: fbp_1 (NCTC13765_00018, A0A380KTI3)
  beta-D-fructose 1,6-bisphosphate + H2O = beta-D-fructose 6-phosphate + phosphate [RHEA:11064]
Member: glucose-6-phosphate isomerase (EC 5.3.1.9). Genes: gpi_2 (NCTC13765_01682, A0A380L174)
  alpha-D-glucose 6-phosphate = beta-D-fructose 6-phosphate [RHEA:11816]
Member: triose-phosphate isomerase (EC 5.3.1.1). Genes: tpiA_1 (NCTC13765_01091, A0A380KY90), tpiA_2 (NCTC13765_01983, A0A380L1X6)
  D-glyceraldehyde 3-phosphate = dihydroxyacetone phosphate [RHEA:18585]
Member: L-serine ammonia-lyase (EC 4.3.1.17). Genes: sdaB (NCTC13765_00811, A0A380KWL4)
  L-serine = pyruvate + NH4(+) [RHEA:19169]
